# Carbohydrate metabolism > oxidative pentose phosphate pathway > non-oxidative phase > transketolase

Organism: Tripterygium wilfordii
Source: MapMan bin assignment (PLAZA 5.0)

Genes assigned to this bin (2):
- TWI14G0433
- TWI59G0361

Identifier: 3.9.2.3
Parent bin: Carbohydrate metabolism > oxidative pentose phosphate pathway > non-oxidative phase
